Multi-process regulation > pyrophosphate homeostasis > cytosolic pyrophosphatase
Musa acuminata, MapMan bin assignment (PLAZA 5.0)

Identifier: 27.6.1
Parent bin: Multi-process regulation > pyrophosphate homeostasis

Genes assigned to this bin (9):
Ma03_g18810, Ma03_g23630, Ma05_g26010, Ma05_g28490, Ma06_g16890, Ma06_g20870, Ma07_g03250, Ma08_g07760, Ma10_g13670
